One subsystem of EMBL GEMs Nocardia arizonensis W9405, a genome-scale metabolic model of Nocardia arizonensis W9405: 3 reactions and 3 genes.
The model file names no subsystems; reactions are grouped by the subsystem or pathway that their identifiers have in BiGG, VMH, KEGG or MetaCyc, so a group may be only a fragment of its pathway.

1. Succinate dehydrogenase cytochrome b
   FADH2 + Ubiquinone → FAD + Ubiquinol  (cytosol)
   Genes: WP_054814419.1

2. Rubredoxin oxidoreductase
   NADH + 2 Rubredoxin oxidized → H+ + NAD+ + 2 Rubredoxin reduced  (cytosol)
   Genes: WP_054812027.1 and WP_082393336.1

3. Rubredoxin oxygen reductase
   4 H+ + O2 + 4 Rubredoxin reduced → 2 H2O + 4 Rubredoxin oxidized  (cytosol)

Subsystem: Energy Metabolism